EMBL GEMs Methylocystis parvus OBBP: Arginine and proline metabolism
Organism: Methylocystis parvus OBBP
33 reactions and 24 genes.
The model file names no subsystems; reactions are grouped by the subsystem or pathway that their identifiers have in BiGG, VMH, KEGG or MetaCyc, so a group may be only a fragment of its pathway.

- N2-Acetyl-L-ornithine + H2O → Acetate + Ornithine in the cytosol. Acetylornithine deacetylase (EC 3.5.1.16), encoded by WP_016918423.1.
- Carbamoyl phosphate + Ornithine ⇌ L-Citrulline + H+ + Phosphate in the cytosol. Ornithine carbamoyltransferase (EC 2.1.3.3), encoded by WP_016921709.1.
- L-Aspartate + ATP + L-Citrulline → AMP + N(omega)-(L-Arginino)succinate + H+ + Diphosphate in the cytosol. Argininosuccinate synthase (EC 6.3.4.5), encoded by WP_016918331.1.
- N(omega)-(L-Arginino)succinate ⇌ L-Arginine + Fumarate in the cytosol. Argininosuccinate lyase (EC 4.3.2.1), encoded by WP_016922084.1.
- Ornithine → Ammonium + L-Proline in the cytosol. Ornithine cyclodeaminase (EC 4.3.1.12), encoded by WP_026016192.1.
- FAD + L-Proline → 1-Pyrroline-5-carboxylate + FADH2 + H+ in the cytosol. Proline dehydrogenase (EC 1.5.99.8), encoded by WP_016919505.1.
- 1-Pyrroline-5-carboxylate + 2 H2O + NAD+ → L-Glutamate + H+ + NADH in the cytosol. 1-pyrroline-5-carboxylate dehydrogenase (EC 1.5.1.12), encoded by WP_016919505.1.
- Acetyl-CoA + L-Glutamate → N-Acetyl-L-glutamate + CoA + H+ in the cytosol. N-acetylglutamate synthase (EC 2.3.1.1), no gene assigned.
- N-Acetyl-L-glutamate + ATP → N-Acetyl-L-glutamyl 5-phosphate + ADP in the cytosol. Acetylglutamate kinase (EC 2.7.2.8), encoded by WP_026016529.1.
- N-Acetyl-L-glutamate 5-semialdehyde + NADP+ + Phosphate ⇌ N-Acetyl-L-glutamyl 5-phosphate + H+ + NADPH in the cytosol. N-acetyl-g-glutamyl-phosphate reductase (EC 1.2.1.38), encoded by WP_016919290.1.
- N2-Acetyl-L-ornithine + 2-Oxoglutarate ⇌ N-Acetyl-L-glutamate 5-semialdehyde + L-Glutamate in the cytosol. Acetylornithine transaminase (EC 2.6.1.11), encoded by WP_026016511.1.
- N-Acetyl-L-glutamate 5-semialdehyde + H2O → Acetate + L-Glutamate 5-semialdehyde in the cytosol. N-acetylornithine deacetylase, encoded by WP_016918423.1.
- L-Glutamate 5-semialdehyde → 1-Pyrroline-5-carboxylate + H+ + H2O in the cytosol. L-glutamate 5-semialdehyde dehydratase (spontaneous), spontaneous (no gene).
- 1-Pyrroline-5-carboxylate + 2 H+ + NADPH → NADP+ + L-Proline in the cytosol. Pyrroline-5-carboxylate reductase (EC 1.5.1.2), encoded by WP_016918669.1.
- ATP + L-Glutamate → ADP + L-Glutamate 5-phosphate in the cytosol. Glutamate 5-kinase (EC 2.7.2.11), encoded by WP_016918908.1.
- L-Glutamate 5-phosphate + H+ + NADPH → L-Glutamate 5-semialdehyde + NADP+ + Phosphate in the cytosol. Glutamate-5-semialdehyde dehydrogenase (EC 1.2.1.41), encoded by WP_016918141.1.
- L-Glutamate + 2-keto-4-methylthiobutyrate → 2-Oxoglutarate + L-Methionine in the cytosol. 2-keto-4-methylthiobutyrate transamination (EC 2.6.1.5, 2.6.1.57), no gene assigned.
- 4-Aminobutanoate + 2-Oxoglutarate → L-Glutamate + Succinic semialdehyde in the cytosol. 4-aminobutyrate transaminase (EC 2.6.1.19), encoded by WP_026016511.1.
- H2O + NAD+ + Succinic semialdehyde → 2 H+ + NADH + Succinate in the cytosol. Succinate-semialdehyde dehydrogenase (NAD) (EC 1.2.1.24), encoded by WP_016919253.1.
- H2O + NADP+ + Succinic semialdehyde → 2 H+ + NADPH + Succinate in the cytosol. Succinate-semialdehyde dehydrogenase (NADP) (EC 1.2.1.79), encoded by WP_016919253.1.
- 2-Oxoglutarate + Ornithine → L-Glutamate + L-Glutamate 5-semialdehyde in the cytosol. Ornithine transaminase (EC 2.6.1.13), encoded by WP_016918659.1 or WP_026016511.1.
- 2-Oxoglutarate + Putrescine → 4-Aminobutanal + L-Glutamate in the cytosol. Putrescine Transaminase (EC 2.6.1.82), encoded by WP_016918659.1.
- H+ + Ornithine → CO2 + Putrescine in the cytosol. Ornithine Decarboxylase (EC 4.1.1.17), encoded by WP_016917810.1 or WP_026016170.1.
- S-Adenosylmethioninamine + Putrescine → 5-Methylthioadenosine + H+ + Spermidine in the cytosol. Spermidine synthase (EC 2.5.1.16), no gene assigned.
- 5-Methylthioadenosine + Phosphate → Adenine + 5-Methylthio-5-deoxy-D-ribose 1-phosphate in the cytosol. 5  methylthioadenosine phosphorylase (EC 2.4.2.28), encoded by WP_016921696.1.
- 5-Methylthio-5-deoxy-D-ribose 1-phosphate ⇌ 5-Methylthio-5-deoxy-D-ribulose 1-phosphate in the cytosol. 5-methylthioribose-1-phosphate isomerase (EC 5.3.1.23), encoded by WP_016920023.1.
- 5-Methylthio-5-deoxy-D-ribulose 1-phosphate → H2O + 2,3-diketo-5-methylthio-1-phosphopentane in the cytosol. 5-Methylthio-5-deoxy-D-ribulose 1-phosphate dehydratase (EC 4.2.1.109), no gene assigned.
- 3 H2O + 2 NAD+ + 2,3-diketo-5-methylthio-1-phosphopentane → Formate + 4 H+ + 2 NADH + Phosphate + 2-keto-4-methylthiobutyrate in the cytosol. 2,3-diketo-5-methylthio-1-phosphopentane degradation reaction, no gene assigned.
- ATP + Reduced glutathione + Spermidine → ADP + Glutathionylspermidine + H+ + Phosphate in the cytosol. Glutathionylspermidine synthetase (EC 6.3.1.8, 6.3.1.9), encoded by WP_016919085.1.
- Glutathionylspermidine + H2O → Reduced glutathione + Spermidine in the cytosol. Glutathionylspermidine amidase (EC 3.5.1.-, 3.5.1.78), encoded by WP_016919085.1.
- S-Adenosyl-L-methionine + H+ → S-Adenosylmethioninamine + CO2 in the cytosol. Adenosylmethionine decarboxylase (EC 4.1.1.50), no gene assigned.
- H2O + L-Prolinylglycine → Glycine + L-Proline in the cytosol. Aminopeptidase (pro-gly), encoded by WP_016917879.1 or WP_016919269.1 or WP_016920943.1.
- 2 ATP + L-Glutamine + H2O + Bicarbonate → 2 ADP + Carbamoyl phosphate + L-Glutamate + 2 H+ + Phosphate in the cytosol. Carbamoyl-phosphate synthase (glutamine-hydrolysing) (EC 6.3.5.5), encoded by WP_016917996.1 or WP_016919113.1 or (WP_016917996.1 and WP_016919113.1).